Organism: Homo sapiens

Predicted complexes listed under this subunit:
1. ZNF576, [this subunit] [hu.MAP3]

Subunit: ZBTB40